A KEGG organism pathway
Organism: Vibrio splendidus (Prokaryotes > Bacteria > other Gammaproteobacteria > Vibrio)
Derived from the reference map by orthology, which does not show that the pathway is active here.

## Genes
LTQ54_15765: M4 family metallopeptidase [K08604; EC 3.4.24.25]
LTQ54_16510: M4 family metallopeptidase [K08604; EC 3.4.24.25]
LTQ54_21280: M4 family metallopeptidase [K08604; EC 3.4.24.25]
rtxA (LTQ54_23820): MARTX multifunctional-autoprocessing repeats-in-toxin holotoxin RtxA [K10953]
LTQ54_00245: toxin [K10954]
gbpA (LTQ54_22645): N-acetylglucosamine-binding protein A [K21712]

This pathway is Vibrio cholerae infection - Vibrio splendidus.
KEGG pathway vsl05110
Class: Human Diseases > Infectious disease: bacterial
